Target: Cyp8b1
Organism: Mus musculus (translated from human by orthology)
Evidence: text mining, prediction, high-throughput screens or automatic expansion of pathway diagrams; not curated as such by hand
Identifier: A0A0R4J0N7

Text-mined or predicted regulation:
- Nr5a2 induces transcription of Cyp8b1 [ExTRI; PMID 10747975, 12069850, 18323469]
- Nr1h4 (Bile acid receptor) induces transcription of Cyp8b1 [ExTRI; PMID 17720959, 18323469]
- Clock (Circadian locomoter output cycles protein kaput) induces transcription of Cyp8b1 [GEREDB; PMID 17660447]
- Jun (Transcription factor Jun) induces transcription of Cyp8b1 [ExTRI; PMID 15550563]
- Nr1i2 (Nuclear receptor subfamily 1 group I member 2) induces transcription of Cyp8b1 [ExTRI; PMID 15322103]
- Srebf1 (Sterol regulatory element-binding protein 1) induces transcription of Cyp8b1 [GEREDB, TFactS, DoRothEA confidence D; PMID 15249218]
- Stat5b (Signal transducer and activator of transcription 5B) induces transcription of Cyp8b1 [GEREDB; PMID 15539409]
- Transcription factors without a cited paper, each regulates transcription of Cyp8b1: Egr1 [PAZAR, DoRothEA confidence D]